Pyrroloquinoline quinone biosynthesis in Rhodovulum kholense

Class: Cofactor biosynthesis. Proteins placed by automatic annotation (unreviewed entries).

Member: pyrroloquinoline-quinone synthase (EC 1.3.3.11). Genes: pqqC (C8N38_12229, A0A8E3APY4)
  6-(2-amino-2-carboxyethyl)-7,8-dioxo-1,2,3,4,7,8-hexahydroquinoline-2,4-dicarboxylate + 3 O2 = pyrroloquinoline quinone + 2 H2O2 + 2 H2O + H(+) [RHEA:10692]
Member: PqqA peptide cyclase (EC 1.21.98.4). Genes: pqqE (C8N38_12227, A0A8E3AP17)
  [PQQ precursor protein] + S-adenosyl-L-methionine = E-Y cross-linked-[PQQ precursor protein] + 5'-deoxyadenosine + L-methionine + H(+) [RHEA:56836]
Other members. Genes: C8N38_12231 (A0A8E2VGY5), pqqB (C8N38_12230, A0A8E2VHF2), C8N38_12228 (A0A8E3APA8)
